AGORA2 Bacteroides cellulosilyticus ERR2230100: Phenylalanine metabolism
Organism: Bacteroides cellulosilyticus ERR2230100
11 reactions and 11 genes.

1. 3-deoxy-D-arabino-heptulosonate 7-phosphate synthetase (DDPA), EC 4.1.2.15
   D-Erythrose 4-phosphate + H2O + Phosphoenolpyruvate → 2-Dehydro-3-deoxy-D-arabino-heptonate 7-phosphate + phosphate  (cytosol)
   Genes: unknown genes and (ERR2230100.contigs.RAST.CDS.720 or ERR2230100.contigs.RAST.CDS.3113)
   MetaNetX MNXR1486

2. 3-dehydroquinate synthase (DHQS), EC 4.2.3.4
   2-Dehydro-3-deoxy-D-arabino-heptonate 7-phosphate → 3-Dehydroquinate + phosphate  (cytosol)
   Genes: ERR2230100.contigs.RAST.CDS.773
   MetaNetX MNXR1594

3. 3-dehydroquinate dehydratase, irreversible (DHQTi), EC 4.2.1.10
   3-Dehydroquinate → 3-Dehydroshikimate + H2O  (cytosol)
   Genes: ERR2230100.contigs.RAST.CDS.1485
   MetaNetX MNXR55233

4. shikimate dehydrogenase (SHK3Dr), EC 1.1.1.25
   3-Dehydroshikimate + H+ + NADPH ⇌ NADP+ + Shikimate  (cytosol)
   Genes: ERR2230100.contigs.RAST.CDS.3343
   MetaNetX MNXR55917

5. shikimate kinase (SHKK), EC 2.7.1.71
   ATP + Shikimate → ADP + H+ + Shikimate 5-phosphate  (cytosol)
   Genes: ERR2230100.contigs.RAST.CDS.4806
   MetaNetX MNXR4842

6. 3-phosphoshikimate 1-carboxyvinyltransferase (PSCVT), EC 2.5.1.19
   Phosphoenolpyruvate + Shikimate 5-phosphate ⇌ 5-O-(1-Carboxyvinyl)-3-phosphoshikimate + phosphate  (cytosol)
   Genes: ERR2230100.contigs.RAST.CDS.799
   MetaNetX MNXR4464

7. chorismate synthase (CHORS), EC 4.2.3.5
   5-O-(1-Carboxyvinyl)-3-phosphoshikimate → chorismate + phosphate  (cytosol)
   Genes: ERR2230100.contigs.RAST.CDS.3542
   MetaNetX MNXR1160

8. chorismate mutase (CHORM), EC 5.4.99.5
   chorismate → Prephenate  (cytosol)
   MetaNetX MNXR1159

9. L-arogenate:2-oxoglutarate aminotransferase (LARGNAT), EC 2.6.1.57
   L-Arogenate + Oxaloacetate ⇌ L-aspartate + Prephenate  (cytosol)
   Genes: ERR2230100.contigs.RAST.CDS.3112
   MetaNetX MNXR8691

10. prephenate dehydratase (PPNDH), EC 4.2.1.51
   H+ + Prephenate → CO2 + H2O + keto-phenylpyruvate  (cytosol)
   Genes: ERR2230100.contigs.RAST.CDS.3111
   MetaNetX MNXR4404

11. Phenylalanine Transaminase (PHETA1), EC 2.6.1.1, 2.6.1.42, 2.6.1.5, 2.6.1.57, 2.6.1.58, 2.6.1.9
   2-Oxoglutarate + L-phenylalanine ⇌ L-glutamate + keto-phenylpyruvate  (cytosol)
   Genes: ERR2230100.contigs.RAST.CDS.3112 or (unknown gene and ERR2230100.contigs.RAST.CDS.4267)
   Rhea 25155; KEGG R00694; MetaNetX MNXR102631

Genes: ERR2230100.contigs.RAST.CDS.3542, ERR2230100.contigs.RAST.CDS.720, ERR2230100.contigs.RAST.CDS.3113, ERR2230100.contigs.RAST.CDS.773, ERR2230100.contigs.RAST.CDS.1485, ERR2230100.contigs.RAST.CDS.3112, ERR2230100.contigs.RAST.CDS.4267, ERR2230100.contigs.RAST.CDS.3111, ERR2230100.contigs.RAST.CDS.799, ERR2230100.contigs.RAST.CDS.3343, ERR2230100.contigs.RAST.CDS.4806